S-adenosylmethioninamine biosynthesis in Dimargaris cristalligena

Class: Amine and polyamine biosynthesis. Proteins placed by automatic annotation (unreviewed entries).

Other members. Genes: BJ085DRAFT_41871 (A0A4P9ZQ37)
